AGORA2 Dermacoccus nishinomiyaensis DSM 20448: Purine synthesis
Organism: Dermacoccus nishinomiyaensis DSM 20448
11 reactions and 13 genes.

- N6-(1,2-Dicarboxyethyl)-AMP <-> AMP + Fumarate in the cytosol. adenylsuccinate lyase (EC 4.3.2.2), encoded by g.244937.CDS.762 or g.244937.CDS.762.
- (S)-2-[5-Amino-1-(5-phospho-D-ribosyl)imidazole-4-carboxamido]succinate <-> 5-Amino-1-(5-Phospho-D-ribosyl)imidazole-4-carboxamide + Fumarate in the cytosol. adenylosuccinate lyase (EC 4.3.2.2), encoded by g.244937.CDS.762 or g.244937.CDS.762.
- 10-Formyltetrahydrofolate + 5-Amino-1-(5-Phospho-D-ribosyl)imidazole-4-carboxamide <-> 5-Formamido-1-(5-phospho-D-ribosyl)imidazole-4-carboxamide + 5,6,7,8-Tetrahydrofolate in the cytosol. Phosphoribosylaminoimidazolecarboxamide Formyltransferase (EC 2.1.2.3), encoded by g.244937.CDS.2162 and g.244937.CDS.2162.
- H2O + IMP <-> 5-Formamido-1-(5-phospho-D-ribosyl)imidazole-4-carboxamide in the cytosol. IMP Cyclohydrolase (EC 2.1.2.3, 3.5.4.10), encoded by g.244937.CDS.2162 and g.244937.CDS.2162.
- L-glutamine + H2O + 5-Phospho-alpha-D-ribose 1-diphosphate -> L-glutamate + Diphosphate + 5-Phospho-beta-D-ribosylamine in the cytosol. Glutamine Phosphoribosyldiphosphate Amidotransferase (EC 2.4.2.14), encoded by g.244937.CDS.2635 or g.244937.CDS.1856.
- ATP + Glycine + 5-Phospho-beta-D-ribosylamine -> ADP + N1-(5-Phospho-D-ribosyl)glycinamide + H+ + phosphate in the cytosol. phosphoribosylglycinamide synthetase (EC 6.3.4.13), encoded by g.244937.CDS.2151.
- 10-Formyltetrahydrofolate + N1-(5-Phospho-D-ribosyl)glycinamide -> N2-Formyl-N1-(5-phospho-D-ribosyl)glycinamide + H+ + 5,6,7,8-Tetrahydrofolate in the cytosol. phosphoribosylglycinamide formyltransferase, irreversible (EC 2.1.2.2), encoded by g.244937.CDS.2589 or g.244937.CDS.2589.
- ATP + N2-Formyl-N1-(5-phospho-D-ribosyl)glycinamide + L-glutamine + H2O -> ADP + 2-(Formamido)-N1-(5-phospho-D-ribosyl)acetamidine + L-glutamate + H+ + phosphate in the cytosol. Phosphoribosylformylglycinamidine Synthase (EC 6.3.5.3), encoded by g.244937.CDS.2590 and g.244937.CDS.2778 and g.244937.CDS.2257.
- ATP + 2-(Formamido)-N1-(5-phospho-D-ribosyl)acetamidine -> ADP + 5-amino-1-(5-phospho-D-ribosyl)imidazole + 2 H+ + phosphate in the cytosol. phosphoribosylaminoimidazole synthase (EC 6.3.3.1), encoded by g.244937.CDS.2323 or g.244937.CDS.2323.
- 5-amino-1-(5-phospho-D-ribosyl)imidazole + ATP + Bicarbonate -> 5-amino-1-(5-phospho-D-ribosyl)imidazole-4-carboxylate + ADP + H+ + phosphate in the cytosol. Phosphoribosylaminoimidazole carboxylase (EC 4.1.1.21), encoded by g.244937.CDS.2620 and g.244937.CDS.2706.
- 5-amino-1-(5-phospho-D-ribosyl)imidazole-4-carboxylate + L-aspartate + ATP -> (S)-2-[5-Amino-1-(5-phospho-D-ribosyl)imidazole-4-carboxamido]succinate + ADP + H+ + phosphate in the cytosol. phosphoribosylaminoimidazolesuccinocarboxamide synthase (EC 6.3.2.6), encoded by g.244937.CDS.2708 or g.244937.CDS.2323.

Genes: g.244937.CDS.762, g.244937.CDS.2162, g.244937.CDS.2620, g.244937.CDS.2706, g.244937.CDS.2589, g.244937.CDS.2635, g.244937.CDS.1856, g.244937.CDS.2151, g.244937.CDS.2323, g.244937.CDS.2708, g.244937.CDS.2590, g.244937.CDS.2778, g.244937.CDS.2257